Pathway: Pantothenate and CoA biosynthesis - Mycolicibacterium fallax
KEGG pathway mfx00770
Organism: Mycolicibacterium fallax (Prokaryotes > Bacteria > Actinomycetota > Mycolicibacterium)
Genes are placed on KEGG's reference pathway by orthology. The organism may not use every step.
Class: Metabolism > Metabolism of cofactors and vitamins

Coenzyme A biosynthesis, pantothenate => CoA (module M00120, complete in this genome):
1) Pantothenate => D-4'-Phosphopantothenate. ATP + Pantothenate <=> ADP + D-4'-Phosphopantothenate (R03018, EC 2.7.1.33). Catalysed by type I pantothenate kinase: coaA (MFAL_37790); type III pantothenate kinase: coaX (MFAL_32250).
2) D-4'-Phosphopantothenate => (R)-4'-Phosphopantothenoyl-L-cysteine. CTP + D-4'-Phosphopantothenate + L-Cysteine <=> CMP + Diphosphate + (R)-4'-Phosphopantothenoyl-L-cysteine (R04231, EC 6.3.2.5). Catalysed by phosphopantothenoylcysteine decarboxylase / phosphopantothenate---cysteine ligase: coaBC (MFAL_05860).
3) (R)-4'-Phosphopantothenoyl-L-cysteine => Pantetheine 4'-phosphate. (R)-4'-Phosphopantothenoyl-L-cysteine <=> Pantetheine 4'-phosphate + CO2 (R03269, EC 4.1.1.36). Catalysed by phosphopantothenoylcysteine decarboxylase / phosphopantothenate---cysteine ligase: coaBC.
4) Pantetheine 4'-phosphate <=> Dephospho-CoA. ATP + Pantetheine 4'-phosphate <=> Diphosphate + Dephospho-CoA (R03035, EC 2.7.7.3). Catalysed by pantetheine-phosphate adenylyltransferase: coaD (MFAL_02400).
5) Dephospho-CoA => CoA. ATP + Dephospho-CoA <=> ADP + CoA (R00130, EC 2.7.1.24). Catalysed by dephospho-CoA kinase: coaE (MFAL_08050).

Pantothenate biosynthesis, valine/L-aspartate => pantothenate (module M00119, partly present):
1) L-Valine <=> 3-Methyl-2-oxobutanoic acid. L-Valine + 2-Oxoglutarate <=> 3-Methyl-2-oxobutanoic acid + L-Glutamate (R01214, EC 2.6.1.42). Catalysed by branched-chain amino acid aminotransferase: ilvE (MFAL_12870).
2) 3-Methyl-2-oxobutanoic acid => 2-Dehydropantoate. 5,10-Methylenetetrahydrofolate + 3-Methyl-2-oxobutanoic acid + H2O <=> Tetrahydrofolate + 2-Dehydropantoate (R01226, EC 2.1.2.11). Catalysed by 3-methyl-2-oxobutanoate hydroxymethyltransferase: panB (MFAL_13080).
3) 2-Dehydropantoate <=> (R)-Pantoate. Reaction R02472. No gene is listed for this step.
4) New starting compound: L-Aspartate => beta-Alanine. L-Aspartate <=> beta-Alanine + CO2 (R00489, EC 4.1.1.11). Catalysed by aspartate 1-decarboxylase: panD (MFAL_32240).
5) (R)-Pantoate + beta-Alanine => Pantothenate. ATP + (R)-Pantoate + beta-Alanine <=> AMP + Diphosphate + Pantothenate (R02473, EC 6.3.2.1). Catalysed by pantoate--beta-alanine ligase: panC (MFAL_32230).

Further reactions:
- 3-Aminopropanal => beta-Alanine. 3-Aminopropanal + NAD+ + H2O <=> beta-Alanine + NADH + H+ (R00904, EC 1.2.1.3). Catalysed by aldehyde dehydrogenase (NAD+): MFAL_01100, MFAL_01200, MFAL_17290, MFAL_20500, MFAL_24680, MFAL_25510, MFAL_34280, MFAL_34820.
- Pantetheine 4'-phosphate <=> Dephospho-CoA. Dephospho-CoA + H2O <=> Pantetheine 4'-phosphate + AMP (R03036, EC 3.6.1.9). Catalysed by nucleoside triphosphate diphosphatase: mazG (MFAL_37300).
- CoA + Apo-[acyl-carrier protein] => Acyl-carrier protein + Adenosine 3',5'-bisphosphate. CoA + Apo-[acyl-carrier protein] <=> Adenosine 3',5'-bisphosphate + Acyl-carrier protein (R01625, EC 2.7.8.7). Catalysed by holo-[acyl-carrier protein] synthase: acpS (MFAL_01760).
- Pyruvate => (S)-2-Acetolactate. (S)-2-Acetolactate + CO2 <=> 2 Pyruvate (R00226, EC 2.2.1.6). Catalysed by acetolactate synthase I/II/III large subunit: ilvB (MFAL_01980), ilvX (MFAL_33810); acetolactate synthase I/III small subunit: ilvH (MFAL_01990).
- (S)-2-Acetolactate => (R)-2,3-Dihydroxy-3-methylbutanoate. (R)-2,3-Dihydroxy-3-methylbutanoate + NADP+ <=> (S)-2-Acetolactate + NADPH + H+ (R04439, EC 1.1.1.86). Catalysed by ketol-acid reductoisomerase: ilvC (MFAL_02000).
- (R)-2,3-Dihydroxy-3-methylbutanoate => 3-Methyl-2-oxobutanoic acid. (R)-2,3-Dihydroxy-3-methylbutanoate <=> 3-Methyl-2-oxobutanoic acid + H2O (R04441, EC 4.2.1.9). Catalysed by dihydroxy-acid dehydratase: ilvD (MFAL_25160).
- Pantetheine => Pantetheine 4'-phosphate. ATP + Pantetheine <=> ADP + Pantetheine 4'-phosphate (R02971, EC 2.7.1.33). Catalysed by type I pantothenate kinase: coaA; type III pantothenate kinase: coaX.
- N-((R)-Pantothenoyl)-L-cysteine => (R)-4'-Phosphopantothenoyl-L-cysteine. ATP + N-((R)-Pantothenoyl)-L-cysteine <=> ADP + (R)-4'-Phosphopantothenoyl-L-cysteine (R04391, EC 2.7.1.33). Catalysed by type I pantothenate kinase: coaA; type III pantothenate kinase: coaX.

Modules complete in this genome:
- Valine/isoleucine biosynthesis, pyruvate => valine / 2-oxobutanoate => isoleucine (M00019)
- Coenzyme A biosynthesis, pantothenate => CoA (M00120)
